A KEGG organism pathway
Organism: Candidatus Koribacter versatilis (Prokaryotes > Bacteria > Acidobacteriota > Korobacter)
Derived from the reference map by orthology, which does not show that the pathway is active here.

## Reactions
Penicillin => 6-Aminopenicillanate. Penicillin + H2O <=> Carboxylate + 6-Aminopenicillanate (R02170, EC 3.5.1.11). Catalysed by penicillin G amidase: Acid345_3370.
Penicillin => Penicilloic acid. Penicillin + H2O <=> Penicilloic acid (R06363, EC 3.5.2.6). Catalysed by beta-lactamase class A: Acid345_1607, Acid345_4151.

The pathway described above: Penicillin and cephalosporin biosynthesis - Candidatus Koribacter versatilis
KEGG pathway aba00311
Class: Metabolism > Biosynthesis of other secondary metabolites

Penicillins (Penams) and cephalosporins (cephems) are beta-lactam antibiotics containing 6-aminopenicillanate (6-APA) and 7-aminocephalosporanate (7-ACA) nuclei, respectively. 6-APA and 7-ACA are key intermediates for a variety of semisynthetic penicillin and cephalosporin derivatives. Penicillins are produced only by fungi, while cephalosporins (including cephamycins) are produced by fungi and bacteria. Both antibiotics are synthesized from L-2-aminoadipate, L-cysteine and L-valine through a common pathway. It starts with the condensation of these three amino acids by the non-ribosomal peptide synthetase to form the tripeptide delta-(L-2-aminoadipyl)-L-cysteinyl-D-valine (ACV). The linear ACV tripeptide is then converted to bicyclic isopenicillin N by isopenicillin N synthase, in which the beta-lactam ring is formed. Isopenicillin N is the branch point of penicillin and cephalosporin pathways.
